A KEGG organism pathway
Organism: Xanthomonas oryzae pv. oryzicola BLS256 (Prokaryotes > Bacteria > other Gammaproteobacteria > Xanthomonas)
The steps and any description are KEGG's general ones. This genome's genes are matched to them by orthology.

Reactions
* 3-Oxo-OPC8-CoA => OPC6-CoA. OPC6-CoA + Acetyl-CoA <=> CoA + 3-Oxo-OPC8-CoA (R07891, EC 2.3.1.16). Catalysed by acetyl-CoA acyltransferase: XOC_2423.
* 3-Oxo-OPC6-CoA => OPC4-CoA. OPC4-CoA + Acetyl-CoA <=> CoA + 3-Oxo-OPC6-CoA (R07895, EC 2.3.1.16). Catalysed by acetyl-CoA acyltransferase: XOC_2423.
* 3-Oxo-OPC4-CoA => (+)-7-Isojasmonic acid CoA. (+)-7-Isojasmonic acid CoA + Acetyl-CoA <=> CoA + 3-Oxo-OPC4-CoA (R07899, EC 2.3.1.16). Catalysed by acetyl-CoA acyltransferase: XOC_2423.
* Phosphatidylcholine => (9Z,12Z,15Z)-Octadecatrienoic acid. Phosphatidylcholine + H2O <=> 1-Acyl-sn-glycero-3-phosphocholine + (9Z,12Z,15Z)-Octadecatrienoic acid (R07859, EC 3.1.1.4). Catalysed by phospholipase A1/A2: XOC_3017.
* Phosphatidylcholine => (9Z,12Z,15Z)-Octadecatrienoic acid. Phosphatidylcholine + H2O <=> 2-Acyl-sn-glycero-3-phosphocholine + (9Z,12Z,15Z)-Octadecatrienoic acid (R07860, EC 3.1.1.32). Catalysed by phospholipase A1/A2: XOC_3017.

The pathway described above: alpha-Linolenic acid metabolism - Xanthomonas oryzae pv. oryzicola BLS256
KEGG pathway xor00592
Class: Metabolism > Lipid metabolism
